Organism: Amazona collaria. Proteins placed by automatic annotation (unreviewed entries).

Sub-pathway: XMP from IMP
Step 1 of 1: IMP dehydrogenase (EC 1.1.1.205). Genes: IMPDH (A0A8B9GAS1)
  IMP + NAD(+) + H2O = XMP + NADH + H(+) [RHEA:11708]

Pathway: XMP biosynthesis via de novo pathway (purine metabolism) in Amazona collaria.
